Viral life cycle - HIV-1 - Vitis riparia (riverbank grape)
KEGG pathway vri03250
Organism: Vitis riparia (riverbank grape) (Eukaryotes > Plants > Eudicots > Grape family)
Projected from a reference pathway through KEGG orthologs, so not all of it need apply to this organism.
Class: Genetic Information Processing > Information processing in viruses

[Interactions and regulation (reference wiring, genes placed by orthology)]
  117929803 [TRPO3]/117934507 [TRPO3] binds 117908506 [CPSF6_7]/117914101 [CPSF6_7].
  117908506 [CPSF6_7]/117914101 [CPSF6_7] binds 117929803 [TRPO3]/117934507 [TRPO3].
  117912888 [RAN] group (117912888 [RAN], 117912889 [RAN], 117922712 [RAN], 117925157 [RAN]) binds 117933446 [XPO1].

[Genes]
  117922175: deoxynucleoside triphosphate triphosphohydrolase SAMHD1 homolog isoform X1 [K22544; EC 3.1.5.-]
  117930201: deoxynucleoside triphosphate triphosphohydrolase SAMHD1 homolog [K22544; EC 3.1.5.-]
  117913710: peptidyl-prolyl cis-trans isomerase Pin1 [K09578; EC 5.2.1.8]
  117915337: chromatin structure-remodeling complex protein BSH isoform X1 [K11648]
  117908506: uncharacterized PE-PGRS family protein PE_PGRS20 [K14398]
  117914101: cleavage and polyadenylation specificity factor subunit 6 isoform X1 [K14398]
  117929803: transportin MOS14 isoform X1 [K15436]
  117934507: transportin MOS14 [K15436]
  117922043: histone acetyltransferase HAC1-like [K04498; EC 2.3.1.48]
  117929990: uncharacterized protein LOC117929990 isoform X1 [K04498; EC 2.3.1.48]
  117918257: histone acetyltransferase GCN5-like [K06062; EC 2.3.1.48]
  117918904: histone acetyltransferase GCN5-like isoform X1 [K06062; EC 2.3.1.48]
  117907112: cyclin-T1-3-like isoform X1 [K15188]
  117908745: cyclin-T1-5-like [K15188]
  117915428: cyclin-T1-3-like isoform X1 [K15188]
  117924023: cyclin-T1-3-like isoform X1 [K15188]
  117923478: transcription elongation factor SPT4 homolog 2 [K15171]
  117906721: putative transcription elongation factor SPT5 homolog 1 [K15172]
  117933446: protein EXPORTIN 1A [K14290]
  117912888: GTP-binding nuclear protein Ran-3 [K07936]
  117912889: GTP-binding nuclear protein Ran-3-like [K07936]
  117922712: GTP-binding nuclear protein Ran-3-like [K07936]
  117925157: GTP-binding nuclear protein Ran-3-like [K07936]
  117914338: protein ELC-like [K12183]
  117919147: protein ELC-like [K12183]
  117919148: protein ELC-like [K12183]
  117927471: protein ELC-like [K12183]
  117932410: protein ELC-like [K12183]
  117927202: vacuolar protein sorting-associated protein 20 homolog 2 [K12195]
  117912078: vacuolar protein sorting-associated protein 32 homolog 2 [K12194]
  117921448: vacuolar protein sorting-associated protein 32 homolog 2-like [K12194]
  117925625: vacuolar protein sorting-associated protein 32 homolog 2-like [K12194]
  117913442: vacuolar-sorting protein BRO1 [K12200]
  117916042: protein SUPPRESSOR OF K(+) TRANSPORT GROWTH DEFECT 1 [K12196]
  117928603: protein SUPPRESSOR OF K(+) TRANSPORT GROWTH DEFECT 1-like isoform X1 [K12196]
  117928624: protein SUPPRESSOR OF K(+) TRANSPORT GROWTH DEFECT 1-like isoform X1 [K12196]
